Organism: Mus musculus (translated from human by orthology)

Regulation collected from pathway and interaction resources:
Cdk1 (Cyclin-dependent kinase 1) acts on [this gene product] [HINT, PhosphoSite, REACH, Sparser, iPTMnet; PMID 19615732, 23264621, 28569838]
Atm (Serine-protein kinase ATM) acts on [this gene product] [PhosphoSite, SPIKE, Sparser, iPTMnet; PMID 21037856, 17525332]
Ube2i (SUMO-conjugating enzyme UBC9) activates [this gene product] [SPIKE, Wang; PMID 17698038, 19549727]
Atr activates [this gene product] [PhosphoSite, SPIKE, iPTMnet; PMID 18519686]
Blm (RecQ-like DNA helicase BLM) activates [this gene product] [SIGNOR; PMID 23708797]
Csnk2a1 (Casein kinase II subunit alpha) acts on [this gene product] [PhosphoSite, iPTMnet; PMID 26719330]
Sumo1 (Small ubiquitin-related modifier 1) activates [this gene product] [SPIKE; PMID 17698038]
Signalling regulators without a cited paper, each acts on [this gene product]: Chek1 [HPRD, PhosphoSite, iPTMnet, phosphoELM]
E2f4 (Transcription factor E2F4) regulates transcription of [this gene product] [HTRIdb, PAZAR, ReMap, DoRothEA confidence B; PMID 17531812]
Esr1 (Estrogen receptor) regulates transcription of [this gene product] [HTRIdb; PMID 18414489]
Myc (Myc proto-oncogene protein) regulates transcription of [this gene product] [HTRIdb; PMID 18414489]
Binding partners, no direction known: Brcc3 [HINT, IntAct; PMID 18077395, 19202061, 19261748, 19615732]; Gm49325 [BioGRID, HINT, Lit-BM-17; PMID 26719330, 22689573, 32786267, 23211528]; Ino80b [HPRD, SPIKE; PMID 16169070]; Mdc1 [BioGRID, HINT; PMID 21857162, 21622030, 24240613]; Nr6a1 [HINT, HPRD; PMID 12080054, 17416745]; Skil [HPRD, SPIKE; PMID 15231748]; Sumo2 [BioGRID, HINT, Lit-BM-17; PMID 26719330, 22689573, 32786267, 23211528]; Sumo3 [BioGRID, HINT, Lit-BM-17; PMID 26719330, 22689573, 32786267, 23211528]; Traip [BioGRID, HINT, Lit-BM-17; PMID 34867056, 26781088]; Uba52 [DIP, HINT; PMID 23562397, 23823328]; Ubc [BioGRID, DIP, HINT, Lit-BM-17; PMID 19944020, 20698691, 24627472, 23562397, 23823328, 17311814, 17525341, 19261749, 19305427, 19536136, 22350954, 22605335, 22689573, 23314748, 25756347, 28082312, 28190767, 30668904, 31699778, 35938958, 19015238, 23211528]

Target: Uimc1
Identifier: A0A0R4J073